A KEGG organism pathway
Organism: Flavobacterium endoglycinae (Prokaryotes > Bacteria > Bacteroidota > Flavobacterium)
Derived from the reference map by orthology, which does not show that the pathway is active here.

## Genes
  J0383_04205: formylglycine-generating enzyme family protein [K13444; EC 1.8.3.7]
  J0383_06025: RICIN domain-containing protein [K01201; EC 3.2.1.45]
  J0383_08045: glucosylceramidase [K01201; EC 3.2.1.45]
  J0383_08065: glucosylceramidase [K01201; EC 3.2.1.45]
  J0383_08070: glycoside hydrolase family 30 protein [K01201; EC 3.2.1.45]
  J0383_08075: glycoside hydrolase family 30 protein [K01201; EC 3.2.1.45]
  J0383_05115: beta-glucuronidase [K01195; EC 3.2.1.31]
  J0383_20650: beta-glucuronidase [K01195; EC 3.2.1.31]
  J0383_05375: alpha-L-fucosidase [K01206; EC 3.2.1.51]
  J0383_05435: alpha-L-fucosidase [K01206; EC 3.2.1.51]
  J0383_22010: alpha-L-fucosidase [K01206; EC 3.2.1.51]
  J0383_23595: alpha-L-fucosidase [K01206; EC 3.2.1.51]
  J0383_05380: family 20 glycosylhydrolase [K12373; EC 3.2.1.52]
  J0383_12780: family 20 glycosylhydrolase [K12373; EC 3.2.1.52]
  J0383_18580: family 20 glycosylhydrolase [K12373; EC 3.2.1.52]
  J0383_22170: glycoside hydrolase family 2 protein [K01192; EC 3.2.1.25]
  J0383_05390: N(4)-(beta-N-acetylglucosaminyl)-L-asparaginase [K01444; EC 3.5.1.26]

This pathway is Lysosome - Flavobacterium endoglycinae.
KEGG pathway fen04142
Class: Cellular Processes > Transport and catabolism
